# Multi-process regulation > circadian clock system > evening element regulation > transcriptional co-activator (LNK)

Organism: Actinidia chinensis
Source: MapMan bin assignment (PLAZA 5.0)

Genes assigned to this bin (4):
Actinidia00263, Actinidia06255, Actinidia19458, Actinidia23991

Identifier: 27.1.6.1
Parent bin: Multi-process regulation > circadian clock system > evening element regulation
